# Carbon fixation in photosynthetic organisms - Streptomyces phytohabitans
KEGG pathway spih00710
Organism: Streptomyces phytohabitans (Prokaryotes > Bacteria > Actinomycetota > Streptomyces)
The steps and any description are KEGG's general ones. This genome's genes are matched to them by orthology.
Only part of this genome's gene assignments is listed here.
Class: Metabolism > Energy metabolism

Reductive pentose phosphate cycle (Calvin cycle) (module M00165, partly present):
Step 1: CO2 + D-Ribulose 1,5-bisphosphate => 3-Phospho-D-glycerate. Reaction R00024.
Step 2: 3-Phospho-D-glycerate => 3-Phospho-D-glyceroyl phosphate. Reaction R01512.
Step 3: 3-Phospho-D-glyceroyl phosphate => D-Glyceraldehyde 3-phosphate. D-Glyceraldehyde 3-phosphate + Orthophosphate + NAD+ <=> 3-Phospho-D-glyceroyl phosphate + NADH + H+ (R01061, EC 1.2.1.12). Catalysed by glyceraldehyde 3-phosphate dehydrogenase (phosphorylating): gap (ABXR15_22515).
Step 4: D-Glyceraldehyde 3-phosphate <=> Glycerone phosphate (R01015, EC 5.3.1.1). Catalysed by triosephosphate isomerase (TIM): tpiA (ABXR15_22525).
Step 5: D-Glyceraldehyde 3-phosphate + Glycerone phosphate => D-Fructose 1,6-bisphosphate. D-Fructose 1,6-bisphosphate <=> Glycerone phosphate + D-Glyceraldehyde 3-phosphate (R01068, EC 4.1.2.13). Catalysed by fructose-bisphosphate aldolase, class II: fbaA (ABXR15_14235).
Step 6: D-Fructose 1,6-bisphosphate => D-Fructose 6-phosphate. D-Fructose 1,6-bisphosphate + H2O <=> D-Fructose 6-phosphate + Orthophosphate (R00762, EC 3.1.3.11). Catalysed by fructose-1,6-bisphosphatase II: glpX (ABXR15_08100).
Step 7: D-Fructose 6-phosphate + D-Glyceraldehyde 3-phosphate => D-Erythrose 4-phosphate + D-Xylulose 5-phosphate. Reaction R01067.
Step 8: D-Erythrose 4-phosphate + Glycerone phosphate => Sedoheptulose 1,7-bisphosphate. Sedoheptulose 1,7-bisphosphate <=> Glycerone phosphate + D-Erythrose 4-phosphate (R01829, EC 4.1.2.13). Catalysed by fructose-bisphosphate aldolase, class II: fbaA.
Step 9: From the product of step 7: D-Erythrose 4-phosphate + D-Fructose 6-phosphate => Sedoheptulose 7-phosphate + D-Glyceraldehyde 3-phosphate. Sedoheptulose 7-phosphate + D-Glyceraldehyde 3-phosphate <=> D-Erythrose 4-phosphate + D-Fructose 6-phosphate (R08575, EC 2.2.1.2). Catalysed by transaldolase: tal (ABXR15_22595).
Step 10: From the product of step 8: Sedoheptulose 1,7-bisphosphate => Sedoheptulose 7-phosphate. Reaction R01845.
Step 11: Sedoheptulose 7-phosphate + D-Glyceraldehyde 3-phosphate => D-Ribose 5-phosphate + D-Xylulose 5-phosphate. Reaction R01641.
Step 12: D-Ribose 5-phosphate => D-Ribulose 5-phosphate. Reaction R01056.
Step 13: From the product of step 11: D-Xylulose 5-phosphate => D-Ribulose 5-phosphate. D-Ribulose 5-phosphate <=> D-Xylulose 5-phosphate (R01529, EC 5.1.3.1). Catalysed by ribulose-phosphate 3-epimerase: rpe (ABXR15_25995).
Step 14: D-Ribulose 5-phosphate => D-Ribulose 1,5-bisphosphate. Reaction R01523.

C4-dicarboxylic acid cycle, NADP - malic enzyme type (module M00172, partly present):
Step 1: Phosphoenolpyruvate => Oxaloacetate. Orthophosphate + Oxaloacetate <=> H2O + Phosphoenolpyruvate + CO2 (R00345, EC 4.1.1.31). Catalysed by phosphoenolpyruvate carboxylase: ppc (ABXR15_16665).
Step 2: Oxaloacetate => (S)-Malate. Reaction R00343.
Step 3: (S)-Malate <=> Pyruvate + CO2. Reaction R00216.
Step 4: Pyruvate => Phosphoenolpyruvate. ATP + Pyruvate + Orthophosphate <=> AMP + Phosphoenolpyruvate + Diphosphate (R00206, EC 2.7.9.1). Catalysed by pyruvate, orthophosphate dikinase: ppdK (ABXR15_19760).
